L-valine biosynthesis in Thielaviopsis punctulata

Class: Amino-acid biosynthesis. Proteins placed by automatic annotation (unreviewed entries).

Sub-pathway: L-valine from pyruvate
Step 1 of 4: acetolactate synthase (EC 2.2.1.6). Genes: TD95_005337 (A0A0F4ZDY7)
  2 pyruvate + H(+) = (2S)-2-acetolactate + CO2 [RHEA:25249]
Step 2 of 4: ketol-acid reductoisomerase (NADP(+)) (EC 1.1.1.86); ketol-acid reductoisomerase [NAD(P)(+)] (EC 1.1.1.383). Genes: TD95_003970 (A0A0F4Z7U9)
  (2R)-2,3-dihydroxy-3-methylbutanoate + NADP(+) = (2S)-2-acetolactate + NADPH + H(+) [RHEA:22068]
  (2R,3R)-2,3-dihydroxy-3-methylpentanoate + NADP(+) = (S)-2-ethyl-2-hydroxy-3-oxobutanoate + NADPH + H(+) [RHEA:13493]
Step 3 of 4: dihydroxy-acid dehydratase (EC 4.2.1.9). Genes: TD95_003319 (A0A0F4ZDC2), TD95_003881 (A0A0F4ZJA4)
  (2R)-2,3-dihydroxy-3-methylbutanoate = 3-methyl-2-oxobutanoate + H2O [RHEA:24809]
  (2R,3R)-2,3-dihydroxy-3-methylpentanoate = (S)-3-methyl-2-oxopentanoate + H2O [RHEA:27694]

Not placed at a step:
Other members. Genes: TD95_005474 (A0A0F4ZDJ2)
